Pathway: Bacterial secretion system - Gardnerella swidsinskii
KEGG pathway gsw03070
Organism: Gardnerella swidsinskii (Prokaryotes > Bacteria > Actinomycetota > Gardnerella)
Derived from the reference map by orthology, which does not show that the pathway is active here.
Class: Environmental Information Processing > Membrane transport

[Genes]
secE (K9E37_02495): preprotein translocase subunit SecE [K03073]
secG (K9E37_01140): preprotein translocase subunit SecG [K03075]
secY (K9E37_04500): preprotein translocase subunit SecY [K03076]
yajC (K9E37_00830): preprotein translocase subunit YajC [K03210]
yidC (K9E37_03375): membrane protein insertase YidC [K03217]
secA (K9E37_00145): preprotein translocase subunit SecA [K03070; EC 7.4.2.8]
ftsY (K9E37_03485): signal recognition particle-docking protein FtsY [K03110]
ffh (K9E37_04770): signal recognition particle protein [K03106; EC 3.6.5.4]
